Organism: Kozakia baliensis. Proteins placed by automatic annotation (unreviewed entries).

Sub-pathway: XMP from IMP
Step 1 of 1: IMP dehydrogenase (EC 1.1.1.205). Genes: guaB (A0U89_06535, A0A1D8UWW2)
  IMP + NAD(+) + H2O = XMP + NADH + H(+) [RHEA:11708]

Pathway: XMP biosynthesis via de novo pathway (purine metabolism) in Kozakia baliensis.
